Tyrosine metabolism in Mycobacterium simiae MO323
Subsystem of EMBL GEMs Mycobacterium simiae MO323, a genome-scale metabolic model of Mycobacterium simiae MO323. It holds 3 reactions and 2 genes.
The model file names no subsystems; reactions are grouped by the subsystem or pathway that their identifiers have in BiGG, VMH, KEGG or MetaCyc, so a group may be only a fragment of its pathway.

reaction | equation | compartment | EC | gene rule | PMID
5CM2HMUDI: 5 carboxymethyl 2 hydroxymuconate delta isomerase | 5-Carboxymethyl-2-hydroxymuconate → 5-Carboxy-2-oxohept-3-enedioate | cytosol | 5.3.3.10 | - | -
HHDDI: 2-hydroxyhepta-2,4-diene-1,7-dioate isomerase | 2-Hydroxyhepta-2-4-dienedioate ⇌ 2-Oxohept-3-ene-1,7-dioate | cytosol | - | WP_044510629.1 | -
OHEDH: 2-oxo-hept-3-ene-1,7-dioate hydratase | H2O + 2-Oxohept-3-ene-1,7-dioate → 2,4-Dihydroxyhept-2-enedioate | cytosol | 4.2.1.- | WP_061557331.1 | -

Genes: WP_044510629.1, WP_061557331.1